Organism: Galbitalea soli. Proteins placed by automatic annotation (unreviewed entries).

Sub-pathway: phenylpyruvate from prephenate
Step 1 of 1: prephenate dehydratase (EC 4.2.1.51). Genes: pheA (G3T37_14375, A0A7C9TRZ1)
  prephenate + H(+) = 3-phenylpyruvate + CO2 + H2O [RHEA:21648]

Pathway: L-phenylalanine biosynthesis (amino-acid biosynthesis) in Galbitalea soli.
